NAD Metabolism in Methyloceanibacter stevinii R 67176
Subsystem of EMBL GEMs Methyloceanibacter stevinii R 67176, a genome-scale metabolic model of Methyloceanibacter stevinii R 67176. It holds 4 reactions and 2 genes.
The model file names no subsystems; reactions are grouped by the subsystem or pathway that their identifiers have in BiGG, VMH, KEGG or MetaCyc, so a group may be only a fragment of its pathway.

- ATP + Deamino-NAD+ + L-Glutamine + H2O -> AMP + L-Glutamate + H+ + Nicotinamide adenine dinucleotide + Diphosphate in the cytosol. Nicotinate-mononucleotide adenylyltransferase (EC 6.3.5.1), encoded by WP_069445014.1.
- H2O + NMN -> Phosphate + N Ribosylnicotinamide C11H15N2O5 in the cytosol. Nicotinamide ribonucleotide phosphohydrolase (EC 3.1.3.5), encoded by WP_069443594.1.
- H+ + Nicotinate + Alpha-D-Ribose 1-phosphate -> Phosphate + Nicotinate D-ribonucleoside in the cytosol. Nucleotide phosphatase (EC 2.4.2.1), no gene assigned.
- ATP + Nicotinate D-ribonucleoside -> ADP + H+ + Nicotinate D-ribonucleotide in the cytosol. Nicotinate D-ribonucleotide synthase (ATP) (EC 2.7.1.173), encoded by WP_069443594.1.

Genes: WP_069445014.1, WP_069443594.1